A KEGG organism pathway
Organism: Shewanella acanthi (Prokaryotes > Bacteria > other Gammaproteobacteria > Shewanella)
Genes are placed on KEGG's reference pathway by orthology. The organism may not use every step.
Only part of this genome's gene assignments is listed here.

## Reactions
- Propenoyl-CoA <=> 3-Hydroxypropionyl-CoA. 3-Hydroxypropionyl-CoA <=> Propenoyl-CoA + H2O (R03045, EC 4.2.1.17). Catalysed by 3-hydroxyacyl-CoA dehydrogenase / enoyl-CoA hydratase / 3-hydroxybutyryl-CoA epimerase: fadJ (K0H61_06295); 3-hydroxyacyl-CoA dehydrogenase / enoyl-CoA hydratase / 3-hydroxybutyryl-CoA epimerase / enoyl-CoA isomerase: fadB (K0H61_00070).
- 3-Oxopropanoate => Acetyl-CoA. 3-Oxopropanoate + CoA + NAD+ <=> Acetyl-CoA + CO2 + NADH + H+ (R00705, EC 1.2.1.18, 1.2.1.27). Catalysed by malonate-semialdehyde dehydrogenase (acetylating) / methylmalonate-semialdehyde dehydrogenase: K0H61_11635, K0H61_13130.
- 3-Oxopropanoate => Acetyl-CoA. 3-Oxopropanoate + CoA + NADP+ <=> Acetyl-CoA + CO2 + NADPH + H+ (R00706, EC 1.2.1.18). Catalysed by malonate-semialdehyde dehydrogenase (acetylating) / methylmalonate-semialdehyde dehydrogenase: K0H61_11635, K0H61_13130.
- 3-Oxopropanoate <=> beta-Alanine. L-Alanine + 3-Oxopropanoate <=> Pyruvate + beta-Alanine (R00907, EC 2.6.1.18). Catalysed by beta-alanine--pyruvate transaminase: K0H61_13125.
- beta-Alanine <=> 3-Oxopropanoate. beta-Alanine + 2-Oxoglutarate <=> 3-Oxopropanoate + L-Glutamate (R00908, EC 2.6.1.19). Catalysed by 4-aminobutyrate aminotransferase / (S)-3-amino-2-methylpropionate transaminase / 5-aminovalerate transaminase: gabT (K0H61_13055).
- beta-Alanine => Pantothenate. ATP + (R)-Pantoate + beta-Alanine <=> AMP + Diphosphate + Pantothenate (R02473, EC 6.3.2.1). Catalysed by pantoate--beta-alanine ligase: panC (K0H61_14400).

This pathway is beta-Alanine metabolism - Shewanella acanthi.
KEGG pathway sach00410
Class: Metabolism > Metabolism of other amino acids
